Pathway: Nitrogen metabolism - Leptospira gorisiae
KEGG pathway lgor00910
Organism: Leptospira gorisiae (Prokaryotes > Bacteria > Spirochaetota > Leptospira)
Projected from a reference pathway through KEGG orthologs, so not all of it need apply to this organism.
Only part of this genome's gene assignments is listed here.
Class: Metabolism > Energy metabolism

The biological process of the nitrogen cycle is a complex interplay among different microorganisms catalyzing different reactions, where nitrogen is found in various oxidation states ranging from +5 in nitrate to -3 in ammonia. The core nitrogen cycle involves four reduction pathways and two oxidation pathways. Nitrogen fixation is the process of reducing atmospheric molecular nitrogen to ammonia, a biologically useful reduced form incorporated into amino acids and other vital compounds. The ability of fixing atmospheric nitrogen by the nitrogenase enzyme complex is present in restricted prokaryotes (diazotrophs). The other reduction pathways are assimilatory nitrate reduction and dissimilatory nitrate reduction both for conversion to ammonia, and denitrification. Denitrification is a respiration in which nitrate or nitrite is reduced as a terminal electron acceptor under low oxygen or anoxic conditions, producing gaseous nitrogen compounds (N2, NO and N2O) to the atmosphere. The two oxidation pathways are nitrification and anaerobic ammonium oxidation (anammox). Nitrification is the oxidation of ammonia (NH3) with oxygen into nitrite followed by the oxidation of nitrite into nitrate. The first step is performed by ammonia-oxidizing microorganisms (e.g., Nitrosomonas and Nitrosococcus) and the second step by nitrite-oxidizing microorganisms (e.g., Nitrobacter). Anammox is a biochemical process of oxidizing ammonium (NH4+) into dinitrogen gas (N2) using nitrite as an electron acceptor. It occurs in the anammoxosome, a membrane bound compartment inside the cytoplasm, of anammox bacteria (e.g., Planctomycetes).

Reactions:
- Nitrite => Ammonia. Ammonia + 3 NAD+ + 2 H2O <=> Nitrite + 3 NADH + 3 H+ (R00787, EC 1.7.1.15). Catalysed by nitrite reductase (NADH) small subunit: nirD (AB3N59_01265).
- Ammonia => L-Glutamine. ATP + L-Glutamate + Ammonia <=> ADP + Orthophosphate + L-Glutamine (R00253, EC 6.3.1.2). Catalysed by glutamine synthetase: glnA (AB3N59_12155).
- L-Glutamate <=> Ammonia. L-Glutamate + NADP+ + H2O <=> 2-Oxoglutarate + Ammonia + NADPH + H+ (R00248, EC 1.4.1.13). Catalysed by glutamate synthase (NADPH) large chain: gltB (AB3N59_12520).
- L-Glutamine => L-Glutamate. 2 L-Glutamate + NADP+ <=> L-Glutamine + 2-Oxoglutarate + NADPH + H+ (R00114, EC 1.4.1.13). Catalysed by glutamate synthase (NADPH) large chain: gltB.
